One subsystem of AGORA2 Turicimonas muris YL45, a genome-scale metabolic model of Turicimonas muris YL45, version 2.01: 7 reactions and 30 genes.

- L-alanine <=> D-alanine in the cytosol. Alanine Racemase (EC 5.1.1.1), encoded by ADH67_RS12475.
- 2 D-alanine + ATP => ADP + D-Alanyl-D-alanine + H+ + phosphate in the cytosol. D-alanine--D-alanine ligase (EC 6.3.2.4), no gene assigned.
- L-asparagine + H2O => L-aspartate + Ammonium in the cytosol. L-Asparagine Amidohydrolase / Cyanoamino Acid Metabolism / Nitrogen Metabolism Ec:3.5.1.1 Ec:3.5.1.38, encoded by ADH67_RS04685 or ADH67_RS04915 or ADH67_RS11860 or ADH67_RS11560 or ADH67_RS04325 or ADH67_RS07300.
- L-aspartate + ATP + L-citrulline => AMP + N(omega)-(L-Arginino)succinate + H+ + Diphosphate in the cytosol. Argininosuccinate Synthase (EC 6.3.4.5), encoded by ADH67_RS12410.
- N(omega)-(L-Arginino)succinate <=> L-arginine + Fumarate in the cytosol. Argininosuccinate Lyase (EC 4.3.2.1), encoded by ADH67_RS01765 or ADH67_RS12990 or ADH67_RS01885 or ADH67_RS10815 or ADH67_RS07210 or ADH67_RS02680 or ADH67_RS07940 or ADH67_RS09060.
- L-aspartate => Fumarate + Ammonium in the cytosol. L-aspartase (EC 4.3.1.1), encoded by ADH67_RS11085 or ADH67_RS09120 or ADH67_RS11075 or ADH67_RS02360 or ADH67_RS01830 or ADH67_RS09155 or ADH67_RS01855 or ADH67_RS01900 or ADH67_RS01825 or ADH67_RS01895 or ADH67_RS09090.
- 2-Oxoglutarate + L-aspartate <=> L-glutamate + Oxaloacetate in the cytosol. Aspartate Transaminase (EC 2.6.1.1), encoded by ADH67_RS12555 or ADH67_RS03710 or ADH67_RS00370.

Genes: ADH67_RS12475, ADH67_RS01765, ADH67_RS12990, ADH67_RS01885, ADH67_RS10815, ADH67_RS07210, ADH67_RS02680, ADH67_RS07940, ADH67_RS09060, ADH67_RS12410, ADH67_RS11085, ADH67_RS09120, ADH67_RS11075, ADH67_RS02360, ADH67_RS01830, ADH67_RS09155, ADH67_RS01855, ADH67_RS01900, ADH67_RS01825, ADH67_RS01895, ADH67_RS09090, ADH67_RS12555, ADH67_RS03710, ADH67_RS00370, ADH67_RS04685, ADH67_RS04915, ADH67_RS11860, ADH67_RS11560, ADH67_RS04325, ADH67_RS07300

Subsystem: Alanine and aspartate metabolism